Organism: Oryza sativa Kitaake
Source: MapMan bin assignment (PLAZA 5.0)

Genes assigned to this bin (14):
OsKitaake03g161800, OsKitaake03g052500, OsKitaake03g371900, OsKitaake03g071300, OsKitaake03g372100, OsKitaake03g380400, OsKitaake01g375100, OsKitaake07g049600, OsKitaake05g214700, OsKitaake07g236100, OsKitaake07g049300, OsKitaake07g049900, OsKitaake07g064300, OsKitaake07g049500

MapMan bin: Cell wall organisation > cell wall proteins > hydroxyproline-rich glycoprotein activities > arabinogalactan-protein activities > Xylogen-type arabinogalactan protein (XYP/XYLP)
Identifier: 21.4.1.1.4
Parent bin: Cell wall organisation > cell wall proteins > hydroxyproline-rich glycoprotein activities > arabinogalactan-protein activities
